Heparan sulfate biosynthesis in Junco hyemalis

Class: Glycan metabolism. Proteins placed by automatic annotation (unreviewed entries).

Member: [heparan sulfate]-glucosamine N-sulfotransferase (EC 2.8.2.8). Genes: ENSJHYG00000000568.1 (A0A8C5IC96)
  alpha-D-glucosaminyl-[heparan sulfate](n) + 3'-phosphoadenylyl sulfate = N-sulfo-alpha-D-glucosaminyl-[heparan sulfate](n) + adenosine 3',5'-bisphosphate + 2 H(+) [RHEA:21980]
Member: protein xylosyltransferase (EC 2.4.2.26). Genes: ENSJHYG00000007665.1 (A0A8C5IXZ5), ENSJHYG00000004892.1 (A0A8C5NKH4)
  L-seryl-[protein] + UDP-alpha-D-xylose = 3-O-(beta-D-xylosyl)-L-seryl-[protein] + UDP + H(+) [RHEA:50192]
Other members. Genes: ENSJHYG00000007596.1 (A0A8C5IUY3), ENSJHYG00000007560.1 (A0A8C5IZC1), ENSJHYG00000017810.1 (A0A8C5JQC7)
